Mortierella sp. KOD 1030 (MospKOD1030_1)

Carbohydrate-active enzymes of this genome, by CAZy family (JGI protein ids).
Taxonomy ID: 1715235
Lineage: cellular organisms; Eukaryota; Opisthokonta; Fungi; Fungi incertae sedis; Mortierellomycota; Mortierellomycotina; Mortierellomycetes; Mortierellales; Mortierellaceae; Mortierella; unclassified Mortierella
PMID: 33364917
Glycoside Hydrolases (GH) in 86 proteins; GlycosylTransferases (GT) in 104 proteins; Polysaccharide Lyases (PL) in 7 proteins; Carbohydrate Esterases (CE) in 28 proteins; Auxiliary Activitys (AA) in 32 proteins; Carbohydrate-Binding Modules (CBM) in 29 proteins

GH2
  795
GH3
  4716
GH5
  1268
  8868
  9324
  10835
  8443
  1155
  645
  3677
  2380
  5866
GH5+CBM13
  802
  801
GH8
  3406
  9135
GH9
  6695
  8498
GH13+GH133
  6638
GH16
  10836
  10807
  5004
  3465
  7281
  3466
  11156
  11804
  3924
  142
GH17
  7984
  355
  6839
  7067
  8008
GH18
  9442
  1002
  8298
  6628
  956
  3319
GH18+CBM5
  9348
  2863
GH18+CBM5+CBM5
  3903
GH19
  11493
GH20
  288
  10774
  11057
  1679
  3
  4609
GH24
  3609
GH25
  6274
  2738
GH31
  6036
  10370
GH35
  3354
GH36
  7588
GH37
  4339
  5123
GH38
  4693
GH47
  9143
  4309
  6130
  9141
  9142
  10822
  24
GH63
  10439
GH72+CBM43
  8689
  1935
GH76
  3333
GH81
  11042
GH85
  2229
GH89
  5629
  379
GH95
  9707
GH105
  1970
GHnc
  1001
  5753
  4071
  9443
GT1
  4828
GT2
  10689
  25
  9134
  10843
  6784
  7560
  6971
  10943
  9746
  8636
  1896
  9462
  10250
  6306
  8593
  11341
  9343
  3963
  6327
  8235
  1820
  8908
  806
  4771
  3741
  7266
GT3
  9358
  4165
GT4
  10876
  10185
  10268
GT8
  8934
  7417
  5251
GT10
  790
  6875
  4681
  11060
  95
GT15
  1545
  7418
  3115
GT17
  2513
  2897
  3293
  5933
GT20
  11609
  5698
  3306
  9999
  6285
  11068
GT21
  2057
  4256
GT22
  963
  8015
  11646
  5624
GT24
  6731
GT31
  4367
GT31+GT32
  5519
GT33
  9795
GT34
  2595
  9217
GT35
  276
GT39
  4169
  6381
  8496
  1726
  10734
  8506
  9735
  11571
  6691
GT41
  10534
GT48
  1934
  8690
GT49
  6207
  7994
  2034
  1829
  10542
  7991
GT50
  6637
GT57
  9434
GT58
  11481
GT59
  672
GT62
  7137
  7127
  185
GT66
  8445
GT71
  8196
  7709
  611
  8883
GT75
  6042
GT76
  10764
GTnc
  2397
  2398
  7262
  6550
  9563
PL14
  3824
  692
  3737
  721
PL38
  6702
  2174
  4604
CE4
  9378
  7582
  620
  7018
  11794
  947
  895
  6367
  1759
  11628
  7581
  349
  11308
  5024
  6005
  6663
  9379
  10044
  9329
  1013
  7717
  10592
  6004
  1122
CE9
  8075
  10867
CEnc
  5803
  10680
AA1
  541
  8020
  7680
  1120
AA2
  10977
AA3
  6531
  1421
  1423
  9079
  9078
  1422
  1424
  1420
AA5
  3808
  8107
AA11
  5207
  4306
  6418
  4596
  5428
  160
  4962
  8663
  1161
  3045
  5430
  2910
  2280
  5429
  9566
CBM5+CBM5
  8017
  4212
CBM12
  3591
  6443
CBM13
  6409
  1697
  3394
CBM13+CBM13+CBM13+CBM13+CBM13+CBM13
  10748
CBM18
  8500
CBM18+AA5
  5125
  4335
CBM18+GH16
  1869
CBM18+GH18
  8086
CBM21
  1168
  1340
CBM48
  242
  10352
  2947
  8564
CBM48+GH13
  1025
  4061
CBM50
  8954